MapMan bin: Protein homeostasis > ubiquitin-proteasome system > ubiquitin-fold protein deconjugation > RUB deconjugation
Species: Solanum tuberosum
Database: MapMan bin assignment (PLAZA 5.0)
Identifier: 19.2.3.3
Parent bin: Protein homeostasis > ubiquitin-proteasome system > ubiquitin-fold protein deconjugation
Child terms with annotated genes: Protein homeostasis > ubiquitin-proteasome system > ubiquitin-fold protein deconjugation > RUB deconjugation > COP9 signalosome complex (11); Protein homeostasis > ubiquitin-proteasome system > ubiquitin-fold protein deconjugation > RUB deconjugation > deneddylase activities (5)

Protein homeostasis > ubiquitin-proteasome system > ubiquitin-fold protein deconjugation > RUB deconjugation > COP9 signalosome complex (11):
LOC102578848, LOC102580660, LOC102583259, LOC102584188, LOC102588481, LOC102588514, LOC102593504, LOC102597632, LOC102597751, LOC102598757, LOC102602261

Protein homeostasis > ubiquitin-proteasome system > ubiquitin-fold protein deconjugation > RUB deconjugation > deneddylase activities (5):
- LOC102599895 (ubiquitin carboxyl-terminal hydrolase isozyme L5)
- PGSC0003DMG400010378
- LOC102598496 (ubiquitin carboxyl-terminal hydrolase isozyme L3-like)
- LOC102591038 (NEDD8-specific protease 1)
- LOC102598097 (ubiquitin carboxyl-terminal hydrolase isozyme L3-like)
